Lipoprotein biosynthesis (signal peptide cleavage) in Chryseobacterium bernardetii

Class: Protein modification. Proteins placed by automatic annotation (unreviewed entries).

Other members. Genes: lspA (EG339_04140, A0A3G6U2Z8)
